Organism: Microbacterium proteolyticum. Proteins placed by automatic annotation (unreviewed entries).

Sub-pathway: L-valine from pyruvate
Step 1 of 4: acetolactate synthase (EC 2.2.1.6). Genes: FHS07_002242 (A0A7W5GFX1), FHS07_002243 (A0A7W5GGS0)
  2 pyruvate + H(+) = (2S)-2-acetolactate + CO2 [RHEA:25249]
Step 2 of 4: ketol-acid reductoisomerase (NADP(+)) (EC 1.1.1.86); ketol-acid reductoisomerase [NAD(P)(+)] (EC 1.1.1.383). Genes: ilvC (FHS07_002241, A0A7W5GG63)
  (2R)-2,3-dihydroxy-3-methylbutanoate + NADP(+) = (2S)-2-acetolactate + NADPH + H(+) [RHEA:22068]
  (2R,3R)-2,3-dihydroxy-3-methylpentanoate + NADP(+) = (S)-2-ethyl-2-hydroxy-3-oxobutanoate + NADPH + H(+) [RHEA:13493]
Step 3 of 4: dihydroxy-acid dehydratase (EC 4.2.1.9). Genes: ilvD (FHS07_002244, A0A7W5CIX7)
  (2R,3R)-2,3-dihydroxy-3-methylpentanoate = (S)-3-methyl-2-oxopentanoate + H2O [RHEA:27694]
  (2R)-2,3-dihydroxy-3-methylbutanoate = 3-methyl-2-oxobutanoate + H2O [RHEA:24809]
Step 4 of 4: branched-chain-amino-acid transaminase (EC 2.6.1.42). Genes: FHS07_002234 (A0A7W5CIW7)
  L-valine + 2-oxoglutarate = 3-methyl-2-oxobutanoate + L-glutamate [RHEA:24813]
  L-leucine + 2-oxoglutarate = 4-methyl-2-oxopentanoate + L-glutamate [RHEA:18321]
  L-isoleucine + 2-oxoglutarate = (S)-3-methyl-2-oxopentanoate + L-glutamate [RHEA:24801]

Pathway: L-valine biosynthesis (amino-acid biosynthesis) in Microbacterium proteolyticum.
